# Vesicle trafficking > endocytic trafficking

Organism: Coffea canephora
Source: MapMan bin assignment (PLAZA 5.0)

Vesicle trafficking > endocytic trafficking > ESCRT-mediated sorting (30):
Cc07_g11110, Cc05_g12400, Cc01_g10420, Cc08_g03740, Cc11_g01070, Cc02_g11530, Cc06_g09620, Cc11_g10060, Cc01_g18120, Cc02_g09370, Cc06_g11020, Cc05_g06830, Cc03_g16000, Cc10_g06150, Cc11_g05290, Cc09_g07250, Cc05_g13580, Cc07_g11510, Cc04_g02220, Cc11_g10330, Cc05_g14340, Cc06_g11900, Cc10_g02130, Cc06_g04780, Cc01_g09390,
Cc10_g01390, Cc06_g10890, Cc02_g32050, Cc04_g03320, Cc00_g22320

Vesicle trafficking > endocytic trafficking > Retromer-mediated protein recycling (11):
Cc00_g15480, Cc00_g17150, Cc01_g09100, Cc01_g14860, Cc02_g05950, Cc04_g06200, Cc04_g17180, Cc07_g03190, Cc07_g04640, Cc07_g11090, Cc10_g01430

Vesicle trafficking > endocytic trafficking > ubiquitylated cargo adaptation (11):
Cc04_g07040, Cc11_g15220, Cc01_g18280, Cc02_g00250, Cc11_g09150, Cc00_g05570, Cc08_g09130, Cc06_g00610, Cc03_g01130, Cc06_g00600, Cc10_g13410

Vesicle trafficking > endocytic trafficking > endocytic recycling (3):
- Cc04_g03910
- Cc05_g14240
- Cc09_g01040

Vesicle trafficking > endocytic trafficking > clathrin-independent machinery (5):
Cc00_g03320, Cc11_g02810, Cc08_g00260, Cc02_g26720, Cc11_g02790

Identifier: 22.4
Parent bin: Vesicle trafficking
Child terms with annotated genes: Vesicle trafficking > endocytic trafficking > ESCRT-mediated sorting (30); Vesicle trafficking > endocytic trafficking > Retromer-mediated protein recycling (11); Vesicle trafficking > endocytic trafficking > ubiquitylated cargo adaptation (11); Vesicle trafficking > endocytic trafficking > endocytic recycling (3); Vesicle trafficking > endocytic trafficking > clathrin-independent machinery (5)
